# Homologous recombination - Pseudomonas aeruginosa SCV20265
KEGG pathway paes03440
Organism: Pseudomonas aeruginosa SCV20265 (Prokaryotes > Bacteria > other Gammaproteobacteria > Pseudomonas)
Genes are placed on KEGG's reference pathway by orthology. The organism may not use every step.
Class: Genetic Information Processing > Replication and repair

Homologous recombination (HR) is essential for the accurate repair of DNA double-strand breaks (DSBs), potentially lethal lesions. HR takes place in the late S-G2 phase of the cell cycle and involves the generation of a single-stranded region of DNA, followed by strand invasion, formation of a Holliday junction, DNA synthesis using the intact strand as a template, branch migration and resolution. It is investigated that RecA/Rad51 family proteins play a central role. The breast cancer susceptibility protein Brca2 and the RecQ helicase BLM (Bloom syndrome mutated) are tumor suppressors that maintain genome integrity, at least in part, through HR.

## Genes
  SCV20265_1284: Single-stranded-DNA-specific exonuclease RecJ [K07462; EC 3.1.-.-]
  SCV20265_0729: Single-stranded DNA-binding protein [K03111]
  SCV20265_2389: Single-stranded DNA-binding protein in PFGI-1-like cluster [K03111]
  SCV20265_4476: Single-stranded DNA-binding protein in PFGI-1-like cluster [K03111]
  recF (SCV20265_0003): DNA recombination and repair protein RecF [K03629]
  SCV20265_4753: DNA recombination and repair protein RecO [K03584]
  SCV20265_3883: Recombination protein RecR [K06187]
  SCV20265_1439: RecA protein [K03553]
  SCV20265_6227: DNA polymerase I [K02335; EC 2.7.7.7]
  ruvA (SCV20265_4554): Holliday junction DNA helicase RuvA [K03550]
  ruvB (SCV20265_4553): Holliday junction DNA helicase RuvB [K03551; EC 5.6.2.4]
  ruvC (SCV20265_4555): Crossover junction endodeoxyribonuclease RuvC [K01159; EC 3.1.21.10]
  SCV20265_6072: ATP-dependent DNA helicase RecG [K03655; EC 5.6.2.4]
  SCV20265_4853: Exodeoxyribonuclease V beta chain [K03582; EC 3.1.11.5]
  SCV20265_4854: Exodeoxyribonuclease V gamma chain [K03583; EC 3.1.11.5]
  SCV20265_4852: Exodeoxyribonuclease V alpha chain [K03581; EC 3.1.11.5]
  SCV20265_1415: DNA polymerase III alpha subunit [K02337; EC 2.7.7.7]
  dnaN (SCV20265_0002): DNA polymerase III beta subunit [K02338; EC 2.7.7.7]
  SCV20265_3885: DNA polymerase III subunits gamma and tau [K02343; EC 2.7.7.7]
  SCV20265_0986: DNA polymerase III delta subunit [K02340; EC 2.7.7.7]
  SCV20265_2090: DNA polymerase III delta prime subunit [K02341; EC 2.7.7.7]
  SCV20265_1824: 3'-5' exonuclease domain similar to epsilon subunit of DNA polymerase III [K02342; EC 2.7.7.7]
  SCV20265_3587: DNA polymerase III epsilon subunit [K02342; EC 2.7.7.7]
  SCV20265_1166: DNA polymerase III chi subunit [K02339; EC 2.7.7.7]
  SCV20265_5722: Helicase PriA essential for oriC/dnaA-independent DNA replication [K04066; EC 5.6.2.4]
